Organism: Hordeum vulgare
Source: MapMan bin assignment (PLAZA 5.0)

Genes assigned to this bin (2):
- Horvu_MOREX_3H01G178600
- Horvu_MOREX_5H01G210300

MapMan bin: Protein modification > phosphorylation > TKL protein kinase superfamily > LRR-X protein kinase families > protein kinase (LRR-Xc)
Identifier: 18.4.1.10.3
Parent bin: Protein modification > phosphorylation > TKL protein kinase superfamily > LRR-X protein kinase families
